Organism: Glycine max
Source: MapMan bin assignment (MapMan store resource 533)

Genes assigned to this bin (12):
- G2DT (glycinol 2-dimethylallyltransferase)
- G4DT (Glycinol 4-dimethylallyltransferase)
- HPT1 (homogentisate phytylprenyltransferase)
- LOC100778084 (glycinol 4-dimethylallyltransferase-like)
- PT01 (glycinol 2-dimethylallyl transferase)
- PT03 (prenyltransferase family protein PT03)
- PT10B (prenyltransferase family protein PT10b)
- PT10D (prenyltransferase family protein PT10d)
- PT11A (prenyltransferase family protein PT11a)
- PT11B (prenyltransferase family protein PT11b)
- PT11C (prenyltransferase family protein PT11c)
- VTE2-1 (homogentisate phytyltransferase 1, chloroplastic-like)

MapMan bin: Redox homeostasis > tocopherol biosynthesis > homogentisate phytyltransferase (HPT)
Identifier: 10.6.3
Parent bin: Redox homeostasis > tocopherol biosynthesis
